L-proline biosynthesis in Mycetohabitans endofungorum

Class: Amino-acid biosynthesis. Proteins placed by automatic annotation (unreviewed entries).

Sub-pathway: L-glutamate 5-semialdehyde from L-glutamate
Step 1 of 2: glutamate 5-kinase (EC 2.7.2.11). Genes: proB (B0O95_10838, A0A2P5K9I2)
  L-glutamate + ATP = L-glutamyl 5-phosphate + ADP [RHEA:14877]
Step 2 of 2: glutamate-5-semialdehyde dehydrogenase (EC 1.2.1.41). Genes: proA (B0O95_10883, A0A2P5K9P8)
  L-glutamate 5-semialdehyde + phosphate + NADP(+) = L-glutamyl 5-phosphate + NADPH + H(+) [RHEA:19541]

Sub-pathway: L-proline from L-glutamate 5-semialdehyde
Step 1 of 1: pyrroline-5-carboxylate reductase (EC 1.5.1.2). Genes: proC (B0O95_108108, A0A2P5K9P4)
  L-proline + NADP(+) = (S)-1-pyrroline-5-carboxylate + NADPH + 2 H(+) [RHEA:14109]
  L-proline + NAD(+) = (S)-1-pyrroline-5-carboxylate + NADH + 2 H(+) [RHEA:14105]
